RNA processing > RNA 3'-end processing > snRNA maturation
Chlamydomonas reinhardtii, MapMan bin assignment (PLAZA 5.0)

Identifier: 16.3.2
Parent bin: RNA processing > RNA 3'-end processing
Child terms with annotated genes: RNA processing > RNA 3'-end processing > snRNA maturation > DSP snRNA processing complex (1)

RNA processing > RNA 3'-end processing > snRNA maturation > DSP snRNA processing complex (1):
- CHLRE_12g498050v5 (uncharacterized protein)
